Phospholipid metabolism in Jeotgalibaca porci

Class: Lipid metabolism. Proteins placed by automatic annotation (unreviewed entries).

Member: acyl phosphate:glycerol-3-phosphate acyltransferase (EC 2.3.1.275). Genes: plsY (G7058_01030, A0A6G7WEY2)
  an acyl phosphate + sn-glycerol 3-phosphate = a 1-acyl-sn-glycero-3-phosphate + phosphate [RHEA:34075]
Member: phosphate acyltransferase (EC 2.3.1.274). Genes: plsX (G7058_02095, A0A6G7WFD1)
  a fatty acyl-[ACP] + phosphate = an acyl phosphate + holo-[ACP] [RHEA:42292]
